glycolysis > cytosolic branch > phospho-enol-pyruvate carboxylase (PEPC)
Eucalyptus grandis, MapMan bin assignment (MapMan 3, Phytozome 201)

Identifier: 4.1.15
Parent bin: glycolysis > cytosolic branch

Genes assigned to this bin (2):
- LOC104433317 (phosphoenolpyruvate carboxylase 4)
- LOC104441293 (phosphoenolpyruvate carboxylase 2)
